DTTP biosynthesis in Azospirillum doebereinerae

Class: Pyrimidine metabolism. Proteins placed by automatic annotation (unreviewed entries).

Member: thymidylate synthase (FAD) (EC 2.1.1.148). Genes: thyX (EJ913_21270, A0A3S0V4H9)
  dUMP + (6R)-5,10-methylene-5,6,7,8-tetrahydrofolate + NADPH + H(+) = dTMP + (6S)-5,6,7,8-tetrahydrofolate + NADP(+) [RHEA:29043]
